A KEGG organism pathway
Organism: Pteropus alecto (black flying fox) (Eukaryotes > Animals > Mammals > Chiroptera)
Genes are placed on KEGG's reference pathway by orthology. The organism may not use every step.

## Reaction sequence 1 (genes listed for only part of it)
(1) D-Glucose 1-phosphate => UDP-glucose. UTP + D-Glucose 1-phosphate <=> Diphosphate + UDP-glucose (R00289, EC 2.7.7.9). Catalysed by UTP--glucose-1-phosphate uridylyltransferase: UGP2 (102877886).
(2) UDP-glucose => Amylose. UDP-glucose + Amylose <=> UDP + Amylose (R00292, EC 2.4.1.11). Catalysed by glycogen synthase: GYS1 (102884634), GYS2 (102890809); glycogenin: GYG1 (102881568), GYG2 (102897839).
(3) From the substrate of step 1: D-Glucose 1-phosphate => ADP-glucose. Reaction R00948. No gene is listed for this step.
(4) ADP-glucose => Amylose. Reaction R02421. No gene is listed for this step.
(5) Amylose <=> Starch (R02110, EC 2.4.1.18). Catalysed by 1,4-alpha-glucan branching enzyme: GBE1 (102879311).

## Reaction sequence 2
(1) Starch => D-Glucose 1-phosphate. Starch + Orthophosphate <=> Amylose + D-Glucose 1-phosphate (R02111, EC 2.4.1.1). Catalysed by glycogen phosphorylase: PYGB (102878850), PYGL (102887527), PYGM (102897270); glycogen debranching enzyme: AGL (102880281).
(2) D-Glucose 1-phosphate <=> D-Glucose 6-phosphate (R08639, EC 5.4.2.2). Catalysed by phosphoglucomutase: PGM1 (102878841).

## Further reactions
* D-Glucose => D-Glucose 6-phosphate. ATP + D-Glucose <=> ADP + D-Glucose 6-phosphate (R00299, EC 2.7.1.1, 2.7.1.2). Catalysed by hexokinase: HK3 (102878115), HK2 (102892478), HKDC1 (102894665), HK1 (102898766); glucokinase: GCK (102884319).
* D-Glucose 6-phosphate => D-Glucose. D-Glucose 6-phosphate + H2O <=> D-Glucose + Orthophosphate (R00303, EC 3.1.3.9). Catalysed by glucose-6-phosphatase: G6PC3 (102887492), G6PC2 (102896886), G6PC1 (102898137).
* alpha,alpha-Trehalose => D-Glucose. alpha,alpha-Trehalose + H2O <=> 2 D-Glucose (R00010, EC 3.2.1.28). Catalysed by alpha,alpha-trehalase: TREH (102887836).
* D-Glucose 6-phosphate <=> D-Fructose 6-phosphate (R00771, EC 5.3.1.9). Catalysed by glucose-6-phosphate isomerase: GPI (102895475).
* D-Glucose 1-phosphate => alpha-D-Glucose 1,6-bisphosphate. 3-Phospho-D-glyceroyl phosphate + D-Glucose 1-phosphate <=> 3-Phospho-D-glycerate + alpha-D-Glucose 1,6-bisphosphate (R01660, EC 2.7.1.106). Catalysed by glucose-1,6-bisphosphate synthase: PGM2L1 (102894374).
* Cellobiose => D-Glucose. Cellobiose + H2O <=> 2 D-Glucose (R00306, EC 3.2.1.21). Catalysed by beta-glucosidase: 102879857.
* Cellodextrin => Cellobiose + D-Glucose. Cellodextrin + (n-2) H2O <=> (n-2) D-Glucose + Cellobiose (R02887, EC 3.2.1.21). Catalysed by beta-glucosidase: 102879857.
* Starch => D-Glucose. Starch + H2O <=> D-Glucose + Starch (R01790, EC 3.2.1.3). Catalysed by maltase-glucoamylase: 102878555, 102897997.
* Starch <=> Dextrin + Maltose (R02112, EC 3.2.1.1). Catalysed by alpha-amylase: 102885857.
* Maltose => D-Glucose. Maltose + H2O <=> 2 D-Glucose (R00028, EC 3.2.1.20). Catalysed by maltase-glucoamylase: 102878555, 102897997; lysosomal alpha-glucosidase: GAA (102885829); neutral alpha-glucosidase C: GANC (102887279).
* Dextrin => D-Glucose. Dextrin + H2O <=> D-Glucose + Dextrin (R01791, EC 3.2.1.10, 3.2.1.3). Catalysed by sucrase-isomaltase: SI (102885979); maltase-glucoamylase: 102878555, 102897997.
* Maltodextrin => Maltose. Maltodextrin + H2O <=> Maltose (R11262, EC 3.2.1.1). Catalysed by alpha-amylase: 102885857.
* UDP-glucose => D-Glucose 1-phosphate. UDP-glucose + H2O <=> UMP + D-Glucose 1-phosphate (R00287, EC 3.6.1.9). Catalysed by ectonucleotide pyrophosphatase/phosphodiesterase family member 1/3: ENPP1 (102888142), ENPP3 (102898650).
* Sucrose => D-Glucose + D-Fructose. Sucrose + H2O <=> D-Fructose + D-Glucose (R00801, EC 3.2.1.10, 3.2.1.20, 3.2.1.48). Catalysed by sucrase-isomaltase: SI; maltase-glucoamylase: 102878555, 102897997; lysosomal alpha-glucosidase: GAA; neutral alpha-glucosidase C: GANC.
* D-Fructose => D-Fructose 6-phosphate. ATP + D-Fructose <=> ADP + D-Fructose 6-phosphate (R00760, EC 2.7.1.1). Catalysed by hexokinase: HK3, HK2, HKDC1, HK1.
* Isomaltose => D-Glucose. Isomaltose + H2O <=> alpha-D-Glucose + D-Glucose (R01718, EC 3.2.1.10). Catalysed by sucrase-isomaltase: SI.
* beta-D-Glucoside => D-Glucose. beta-D-Glucoside + H2O <=> D-Glucose + ROH (R03527, EC 3.2.1.21). Catalysed by beta-glucosidase: 102879857.

## Other genes on the map
* PGM2 (102896212): phosphoglucomutase-2 [K15779; EC 5.4.2.2, 5.4.2.7]

The pathway described above: Starch and sucrose metabolism - Pteropus alecto (black flying fox)
KEGG pathway pale00500
Class: Metabolism > Carbohydrate metabolism

## Modules complete in this genome
* Glycogen degradation, glycogen => glucose-6P (M00855)
* Glycogen biosynthesis, glucose-1P => glycogen/starch (M00854)
